AMP biosynthesis via de novo pathway in Myceligenerans xiligouense

Class: Purine metabolism. Proteins placed by automatic annotation (unreviewed entries).

Sub-pathway: AMP from IMP
Step 1 of 2: adenylosuccinate synthase (EC 6.3.4.4). Genes: purA (EDD34_3916, A0A3N4ZTZ2)
  IMP + L-aspartate + GTP = N(6)-(1,2-dicarboxyethyl)-AMP + GDP + phosphate + 2 H(+) [RHEA:15753]
Step 2 of 2: adenylosuccinate lyase (EC 4.3.2.2). Genes: EDD34_0135 (A0A3N4YJW1)
  (2S)-2-[5-amino-1-(5-phospho-beta-D-ribosyl)imidazole-4-carboxamido]succinate = 5-amino-1-(5-phospho-beta-D-ribosyl)imidazole-4-carboxamide + fumarate [RHEA:23920]
  N(6)-(1,2-dicarboxyethyl)-AMP = fumarate + AMP [RHEA:16853]
